7-cyano-7-deazaguanine biosynthesis in Methylorubrum salsuginis

Class: Purine metabolism. Proteins placed by automatic annotation (unreviewed entries).

Member: 6-carboxytetrahydropterin synthase (EC 4.1.2.50). Genes: SAMN04488125_10293 (A0A1I3ZVD5)
  7,8-dihydroneopterin 3'-triphosphate + H2O = 6-carboxy-5,6,7,8-tetrahydropterin + triphosphate + acetaldehyde + 2 H(+) [RHEA:27966]
Member: 7-carboxy-7-deazaguanine synthase (EC 4.3.99.3). Genes: queE (SAMN04488125_10295, A0A1I3ZUF1)
  6-carboxy-5,6,7,8-tetrahydropterin + H(+) = 7-carboxy-7-carbaguanine + NH4(+) [RHEA:27974]
Member: 7-cyano-7-deazaguanine synthase (EC 6.3.4.20). Genes: queC (SAMN04488125_10292, A0A1I3ZTG9)
  7-carboxy-7-carbaguanine + NH4(+) + 2 ATP = 7-cyano-7-carbaguanine + 2 AMP + 2 diphosphate + 2 H(+) [RHEA:27982]
